A KEGG organism pathway
Organism: Brevundimonas albigilva (Prokaryotes > Bacteria > Alphaproteobacteria > Brevundimonas)
Projected from a reference pathway through KEGG orthologs, so not all of it need apply to this organism.

## Reaction sequence 1
Step 1: D-Glucose 1-phosphate => dTDP-glucose. dTTP + D-Glucose 1-phosphate <=> Diphosphate + dTDP-glucose (R02328, EC 2.7.7.24). Catalysed by glucose-1-phosphate thymidylyltransferase: rfbA (M8231_12610).
Step 2: dTDP-glucose => dTDP-4-oxo-6-deoxy-D-glucose. dTDP-glucose <=> dTDP-4-oxo-6-deoxy-D-glucose + H2O (R06513, EC 4.2.1.46). Catalysed by dTDP-glucose 4,6-dehydratase: rfbB (M8231_12620).
Step 3: dTDP-4-oxo-6-deoxy-D-glucose <=> dTDP-4-dehydro-beta-L-rhamnose (R06514, EC 5.1.3.13). Catalysed by dTDP-4-dehydrorhamnose 3,5-epimerase: rfbC (M8231_12625).
Step 4: dTDP-4-dehydro-beta-L-rhamnose => dTDP-L-rhamnose. dTDP-L-rhamnose + NADP+ <=> dTDP-4-dehydro-beta-L-rhamnose + NADPH + H+ (R02777, EC 1.1.1.133). Catalysed by dTDP-4-dehydrorhamnose reductase: rfbD (M8231_12615).

## Reaction sequence 2
Step 1: UDP-N-acetyl-alpha-D-glucosamine <=> UDP-N-acetyl-D-mannosamine (R00420, EC 5.1.3.14). Catalysed by UDP-N-acetylglucosamine 2-epimerase (non-hydrolysing): wecB (M8231_14715).
Step 2: UDP-N-acetyl-D-mannosamine => UDP-N-acetyl-D-mannosaminouronate. UDP-N-acetyl-D-mannosamine + 2 NAD+ + H2O <=> UDP-N-acetyl-D-mannosaminouronate + 2 NADH + 2 H+ (R03317, EC 1.1.1.336). Catalysed by UDP-N-acetyl-D-mannosaminuronic acid dehydrogenase: wecC (M8231_14720).

## Reaction sequence 3 (genes listed for only part of it)
Step 1: Sedoheptulose 7-phosphate => D-glycero-beta-D-manno-Heptose 7-phosphate. Reaction R05645. No gene is listed for this step.
Step 2: D-glycero-beta-D-manno-Heptose 7-phosphate => D-glycero-beta-D-manno-Heptose 1,7-bisphosphate. ATP + D-glycero-beta-D-manno-Heptose 7-phosphate <=> ADP + D-glycero-beta-D-manno-Heptose 1,7-bisphosphate (R05646, EC 2.7.1.167). Catalysed by D-beta-D-heptose 7-phosphate kinase / D-beta-D-heptose 1-phosphate adenosyltransferase: rfaE2 (M8231_07265).
Step 3: D-glycero-beta-D-manno-Heptose 1,7-bisphosphate => D-glycero-beta-D-manno-Heptose 1-phosphate. D-glycero-beta-D-manno-Heptose 1,7-bisphosphate + H2O <=> D-glycero-beta-D-manno-Heptose 1-phosphate + Orthophosphate (R05647, EC 3.1.3.82). Catalysed by D-glycero-D-manno-heptose 1,7-bisphosphate phosphatase: M8231_13645.
Step 4: D-glycero-beta-D-manno-Heptose 1-phosphate => ADP-D-glycero-beta-D-manno-heptose. ATP + D-glycero-beta-D-manno-Heptose 1-phosphate <=> Diphosphate + ADP-D-glycero-beta-D-manno-heptose (R05644, EC 2.7.7.70). Catalysed by D-beta-D-heptose 7-phosphate kinase / D-beta-D-heptose 1-phosphate adenosyltransferase: rfaE2.
Step 5: ADP-D-glycero-beta-D-manno-heptose <=> ADP-L-glycero-beta-D-manno-heptose (R05176, EC 5.1.3.20). Catalysed by ADP-L-glycero-D-manno-heptose 6-epimerase: rfaD (M8231_07270).

## Reaction sequence 4 (genes listed for only part of it)
Step 1: D-Ribulose 5-phosphate <=> D-Arabinose 5-phosphate. D-Arabinose 5-phosphate <=> D-Ribulose 5-phosphate (R01530, EC 5.3.1.13). Catalysed by arabinose-5-phosphate isomerase: M8231_00800.
Step 2: D-Arabinose 5-phosphate => 3-Deoxy-D-manno-octulosonate 8-phosphate. 3-Deoxy-D-manno-octulosonate 8-phosphate + Orthophosphate <=> Phosphoenolpyruvate + D-Arabinose 5-phosphate + H2O (R03254, EC 2.5.1.55). Catalysed by 2-dehydro-3-deoxyphosphooctonate aldolase (KDO 8-P synthase): kdsA (M8231_07260).
Step 3: 3-Deoxy-D-manno-octulosonate 8-phosphate => 3-Deoxy-D-manno-octulosonate. Reaction R03350. No gene is listed for this step.
Step 4: 3-Deoxy-D-manno-octulosonate => CMP-3-deoxy-D-manno-octulosonate. CTP + 3-Deoxy-D-manno-octulosonate <=> Diphosphate + CMP-3-deoxy-D-manno-octulosonate (R03351, EC 2.7.7.38). Catalysed by 3-deoxy-manno-octulosonate cytidylyltransferase (CMP-KDO synthetase): M8231_11620.

## Further reactions
  UDP-glucose => UDP-glucuronate. UDP-glucose + H2O + 2 NAD+ <=> UDP-glucuronate + 2 NADH + 2 H+ (R00286, EC 1.1.1.22). Catalysed by UDPglucose 6-dehydrogenase: M8231_01795.
  UDP-2-acetamido-2-deoxy-alpha-D-ribo-hex-3-uluronate => UDP-2-acetamido-3-amino-2,3-dideoxy-alpha-D-glucuronate. UDP-2-acetamido-2-deoxy-alpha-D-ribo-hex-3-uluronate + L-Glutamate <=> UDP-2-acetamido-3-amino-2,3-dideoxy-alpha-D-glucuronate + 2-Oxoglutarate (R10141, EC 2.6.1.98). Catalysed by UDP-2-acetamido-2-deoxy-ribo-hexuluronate aminotransferase: M8231_13635.
  D-glycero-alpha-D-manno-Heptose 1,7-bisphosphate => D-glycero-alpha-D-manno-Heptose 1-phosphate. D-glycero-alpha-D-manno-Heptose 1,7-bisphosphate + H2O <=> D-glycero-alpha-D-manno-Heptose 1-phosphate + Orthophosphate (R09771, EC 3.1.3.83). Catalysed by D-glycero-D-manno-heptose 1,7-bisphosphate phosphatase: M8231_13645.
  D-Glucose 1-phosphate <=> UDP-glucose. UTP + D-Glucose 1-phosphate <=> Diphosphate + UDP-glucose (R00289, EC 2.7.7.9). Catalysed by UTP--glucose-1-phosphate uridylyltransferase: galU (M8231_00415).
  N-Acetyl-alpha-D-glucosamine 1-phosphate => UDP-N-acetyl-alpha-D-glucosamine. UTP + N-Acetyl-alpha-D-glucosamine 1-phosphate <=> Diphosphate + UDP-N-acetyl-alpha-D-glucosamine (R00416, EC 2.7.7.23). Catalysed by bifunctional UDP-N-acetylglucosamine pyrophosphorylase / glucosamine-1-phosphate N-acetyltransferase: glmU (M8231_06245).

## Compounds on the reference map, across all species
UDP-glucose; UDP-N-acetyl-alpha-D-glucosamine; UDP-alpha-D-galactose; D-Fructose 6-phosphate; GDP-mannose; D-Glucose 1-phosphate; CMP-N-acetylneuraminate; UDP-glucuronate; UDP-N-acetyl-D-galactosamine; N-Acetylneuraminate; D-Mannose 6-phosphate; GDP-L-fucose; CDP-glucose; UDP-D-galacturonate; D-Mannose 1-phosphate; N-Acetyl-D-mannosamine; dTDP-4-dehydro-beta-L-rhamnose; dTDP-glucose; UDP-N-acetyl-D-mannosamine; CDP-4-dehydro-6-deoxy-D-glucose; GDP-4-dehydro-6-deoxy-D-mannose; CDP-abequose; UDP-L-iduronate; GDP-6-deoxy-D-talose; GDP-6-deoxy-D-mannose; dTDP-6-deoxy-beta-L-talose; dTDP-L-rhamnose; CDP-3,6-dideoxy-D-glucose; CDP-3,6-dideoxy-D-mannose; UDP-alpha-D-galactofuranose; dTDP-4-amino-4,6-dideoxy-D-glucose; CDP-4-dehydro-3,6-dideoxy-D-glucose; dTDP-4-amino-4,6-dideoxy-D-galactose; N-Acetyl-alpha-D-glucosamine 1-phosphate; UDP-N-acetyl-2-amino-2-deoxy-D-glucuronate; UDP-2-acetamido-4-dehydro-2,6-dideoxyglucose; UDP-2-acetamido-4-amino-2,4,6-trideoxy-alpha-D-glucose; dTDP-4-acetamido-4,6-dideoxy-D-glucose; UDP-N-acetyl-D-mannosaminouronate; dTDP-D-fucose; dTDP-4-oxo-6-deoxy-D-glucose; dTDP-3-oxo-6-deoxy-D-glucose; dTDP-3-amino-3,6-dideoxy-D-glucose; UDP-N-acetyl-D-galactosaminuronic acid; CDP-4-dehydro-3,6-dideoxy-D-glucose epimer; CDP-ascarylose; UDP-2,3-diacetamido-2,3-dideoxy-alpha-D-glucuronate; UDP-2,3-diacetamido-2,3-dideoxy-alpha-D-mannuronate; UDP-2-acetamido-2,6-dideoxy-beta-L-arabino-hexos-4-ulose; dTDP-3-amino-3,6-dideoxy-alpha-D-galactopyranose; dTDP-3-dehydro-6-deoxy-alpha-D-galactopyranose; UDP-4-amino-4,6-dideoxy-N-acetyl-beta-L-altrosamine; UDP-2,4-bis(acetamido)-2,4,6-trideoxy-beta-L-altropyranose; 2,4-Bis(acetamido)-2,4,6-trideoxy-beta-L-altropyranose; Pseudaminic acid; CMP-pseudaminic acid; dTDP-3-acetamido-3,6-dideoxy-alpha-D-galactopyranose; UDP-2-acetamido-3-amino-2,3-dideoxy-alpha-D-glucuronate; UDP-2-acetamido-2-deoxy-alpha-D-ribo-hex-3-uluronate; dTDP-4-acetamido-4,6-dideoxy-alpha-D-galactose; GDP-4-dehydro-3,6-dideoxy-alpha-D-mannose; GDP-beta-L-colitose; GDP-4-amino-4,6-dideoxy-alpha-D-mannose; GDP-4-acetamido-4,6-dideoxy-alpha-D-mannose; dTDP-alpha-D-fucofuranose; UDP-2-acetamido-2,6-dideoxy-beta-L-talose; UDP-2-acetamido-2,6-dideoxy-beta-L-lyxo-4-hexulose; UDP-N-acetyl-beta-L-fucosamine; UDP-2-acetamido-2-deoxy-alpha-D-galacturonamide; UDP-2,3-dideoxy-2-acetamido-3-acetamidino-alpha-D-mannuronic acid; UDP-2-acetamido-4-(D-alanylamino)-2,4,6-trideoxy-alpha-D-glucopyranose; UDP-2-acetamido-4-(D-alanylamino)-2,4,6-trideoxy-alpha-D-mannopyranose; 2-Acetamido-4-(D-alanylamino)-2,4,6-trideoxy-D-mannopyranose; 5-N-Acetyl-7-N-(D-alanyl)-legionaminic acid; CMP-5-N-acetyl-7-N-(D-alanyl)-legionaminic acid; UDP-2,4-diacetamido-2,4,6-trideoxy-beta-L-idose; UDP-2,4-diacetamido-2,4,6-trideoxy-beta-L-gulose; 2,4-Diacetamido-2,4,6-trideoxy-beta-L-gulose; 5,7-Diacetamido-3,5,7,9-tetradeoxy-L-glycero-D-galacto-non-2-ulosonic acid; CMP-5,7-diacetamido-3,5,7,9-tetradeoxy-L-glycero-D-galacto-non-2-ulosonic acid; dTDP-3-acetamido-3,6-dideoxy-alpha-D-glucose; UDP-2-acetamido-2,6-dideoxy-beta-L-mannose; UDP-2-acetamido-2,6-dideoxy-beta-L-glucose; UDP-2-acetamido-2,6-dideoxy-alpha-D-galactose; UDP-2-acetamido-2,6-dideoxy-alpha-D-glucose; UDP-2,6-dideoxy-2-acetamidino-beta-L-galactose; UDP-4-amino-4,6-dideoxy-N-acetyl-beta-L-idosamine; GDP-N-formyl-alpha-D-perosamine; UDP-2-acetamido-4-amino-2,4,6-trideoxy-D-galactose; UDP-2-acetamido-2-deoxy-L-altruronic acid

Name of this pathway: O-Antigen nucleotide sugar biosynthesis - Brevundimonas albigilva
KEGG pathway balb00541
Class: Metabolism > Glycan biosynthesis and metabolism

The O-antigen is a repetitive glycan polymer with a repeat unit of two to six sugar residues, and comprises the outermost and immunogenic domain of the lipopolysaccharide (map00540). Most of the sugar residues are derived from nucleotide sugars and the genes for their biosynthesis seem to be well conserved among Gram-negative bacterial species. They include UDP-sugars synthesized from Glc-1P via UDP-Glc or from GlcNAc-1P via UDP-GlcNAc, GDP-sugars synthesized from Fru-6P via GDP-Man, and dTDP-sugars and CDP-sugars synthesized from Glc-1P via dTDP-Glc and CDP-Glc, respectively. CMP-sugars are also synthesized from UDP-GlcNAc. The O-antigen nucleotide sugar biosynthesis genes often form gene clusters with glycosyltransferase genes and other processing genes such as for translocation and polymerization.

## Modules complete in this genome
  dTDP-L-Rha biosynthesis, Glc-1P => dTDP-L-Rha (M00793)
  UDP-ManNAcA biosynthesis, UDP-GlcNAc => UDP-ManNAcA (M01014)

## Related pathways
  Amino sugar and nucleotide sugar metabolism
